Pathway: Butanoate metabolism - Comamonas antarctica
KEGG pathway aant00650
Organism: Comamonas antarctica (Prokaryotes > Bacteria > Betaproteobacteria > Comamonas)
Projected from a reference pathway through KEGG orthologs, so not all of it need apply to this organism.
Class: Metabolism > Carbohydrate metabolism

GABA (gamma-Aminobutyrate) shunt (module M00027, partly present)
Step 1: L-Glutamate => 4-Aminobutanoate. Reaction R00261. No gene is listed for this step.
Step 2: 4-Aminobutanoate <=> Succinate semialdehyde. 4-Aminobutanoate + 2-Oxoglutarate <=> Succinate semialdehyde + L-Glutamate (R01648, EC 2.6.1.19). Catalysed by 4-aminobutyrate aminotransferase: gabT (HUK68_11810).
Step 3: Succinate semialdehyde => Succinate. Succinate semialdehyde + NAD+ + H2O <=> Succinate + NADH + H+ (R00713, EC 1.2.1.16). Catalysed by succinate-semialdehyde dehydrogenase / glutarate-semialdehyde dehydrogenase: HUK68_01425, HUK68_04535, HUK68_05615, HUK68_13530. Alternatively: Succinate semialdehyde + NADP+ + H2O <=> Succinate + NADPH + H+ (R00714, EC 1.2.1.16, 1.2.1.79). Catalysed by succinate-semialdehyde dehydrogenase / glutarate-semialdehyde dehydrogenase: HUK68_01425, HUK68_04535, HUK68_05615, HUK68_13530.

Ketone body biosynthesis, acetyl-CoA => acetoacetate/3-hydroxybutyrate/acetone (module M00088, partly present)
Step 1: Acetyl-CoA <=> Acetoacetyl-CoA. 2 Acetyl-CoA <=> CoA + Acetoacetyl-CoA (R00238, EC 2.3.1.16, 2.3.1.9). Catalysed by acetyl-CoA C-acetyltransferase: HUK68_04035, HUK68_09550, HUK68_16980, HUK68_19040; acetyl-CoA acyltransferase: HUK68_08215, HUK68_08970, HUK68_19865.
Step 2: Acetoacetyl-CoA + Acetyl-CoA => (S)-3-Hydroxy-3-methylglutaryl-CoA. Reaction R01978. No gene is listed for this step.
Step 3: (S)-3-Hydroxy-3-methylglutaryl-CoA => Acetoacetate + Acetyl-CoA. (S)-3-Hydroxy-3-methylglutaryl-CoA <=> Acetyl-CoA + Acetoacetate (R01360, EC 4.1.3.4). Catalysed by hydroxymethylglutaryl-CoA lyase: HUK68_01610, HUK68_07385, HUK68_13835, HUK68_16910, HUK68_21135.
Step 4: Acetoacetate <=> (R)-3-Hydroxybutanoate. (R)-3-Hydroxybutanoate + NAD+ <=> Acetoacetate + NADH + H+ (R01361, EC 1.1.1.30). Catalysed by 3-hydroxybutyrate dehydrogenase: HUK68_12010.
Step 5: From the product of step 3: Acetoacetate => Acetone. Reaction R01366. No gene is listed for this step.

Further reactions
  Acetoacetate => Acetoacetyl-CoA. ATP + Acetoacetate + CoA <=> AMP + Diphosphate + Acetoacetyl-CoA (R01357, EC 6.2.1.16). Catalysed by acetoacetyl-CoA synthetase: HUK68_18855.
  Succinate <=> Fumarate. Quinone + Succinate <=> Hydroquinone + Fumarate (R02164, EC 1.3.5.1). Catalysed by succinate dehydrogenase flavoprotein subunit: HUK68_05960; succinate dehydrogenase iron-sulfur subunit: HUK68_05955; succinate dehydrogenase cytochrome b subunit: sdhC (HUK68_05970); succinate dehydrogenase membrane anchor subunit: sdhD (HUK68_05965).
  Pyruvate => (S)-2-Acetolactate. (S)-2-Acetolactate + CO2 <=> 2 Pyruvate (R00226, EC 2.2.1.6). Catalysed by acetolactate synthase I/II/III large subunit: HUK68_12750, HUK68_13310, ilvB (HUK68_21210), HUK68_21810; acetolactate synthase I/III small subunit: ilvN (HUK68_12745).
  (R)-Acetoin <=> (R,R)-Butane-2,3-diol. (R,R)-Butane-2,3-diol + NAD+ <=> (R)-Acetoin + NADH + H+ (R02946, EC 1.1.1.4). Catalysed by meso-butanediol dehydrogenase / (S,S)-butanediol dehydrogenase / diacetyl reductase: HUK68_17645, HUK68_20760.
  Diacetyl => (R)-Acetoin. (R)-Acetoin + NAD+ <=> Diacetyl + NADH + H+ (R02855, EC 1.1.1.303). Catalysed by meso-butanediol dehydrogenase / (S,S)-butanediol dehydrogenase / diacetyl reductase: HUK68_17645, HUK68_20760.
  Diacetyl => (S)-Acetoin. Diacetyl + NADH + H+ <=> (S)-Acetoin + NAD+ (R09078, EC 1.1.1.304). Catalysed by meso-butanediol dehydrogenase / (S,S)-butanediol dehydrogenase / diacetyl reductase: HUK68_17645, HUK68_20760.
  (S)-Acetoin <=> (S,S)-Butane-2,3-diol. (S,S)-Butane-2,3-diol + NAD+ <=> (S)-Acetoin + NADH + H+ (R03707, EC 1.1.1.76). Catalysed by meso-butanediol dehydrogenase / (S,S)-butanediol dehydrogenase / diacetyl reductase: HUK68_17645, HUK68_20760.
  Butanoyl-CoA => Crotonoyl-CoA. Butanoyl-CoA + FAD <=> FADH2 + Crotonoyl-CoA (R01175, EC 1.3.8.1). Catalysed by butyryl-CoA dehydrogenase: HUK68_16965.
  Crotonoyl-CoA <=> (S)-3-Hydroxybutanoyl-CoA. (S)-3-Hydroxybutanoyl-CoA <=> Crotonoyl-CoA + H2O (R03026, EC 4.2.1.150, 4.2.1.17). Catalysed by enoyl-CoA hydratase: HUK68_02640; short-chain-enoyl-CoA hydratase: HUK68_09385, HUK68_21160.
  (S)-3-Hydroxybutanoyl-CoA <=> Acetoacetyl-CoA. (S)-3-Hydroxybutanoyl-CoA + NAD+ <=> Acetoacetyl-CoA + NADH + H+ (R01975, EC 1.1.1.35). Catalysed by 3-hydroxyacyl-CoA dehydrogenase: HUK68_02075, HUK68_08210, HUK68_08965, HUK68_19870.
  (S)-3-Hydroxybutanoyl-CoA <=> Acetoacetyl-CoA. (S)-3-Hydroxybutanoyl-CoA + NADP+ <=> Acetoacetyl-CoA + NADPH + H+ (R01976, EC 1.1.1.157). Catalysed by 3-hydroxybutyryl-CoA dehydrogenase: HUK68_01625.
  (R)-3-Hydroxybutanoyl-CoA <=> Acetoacetyl-CoA. (R)-3-Hydroxybutanoyl-CoA + NADP+ <=> Acetoacetyl-CoA + NADPH + H+ (R01977, EC 1.1.1.36). Catalysed by acetoacetyl-CoA reductase: phbB (HUK68_09545).
  (R)-3-Hydroxybutanoyl-CoA <=> Crotonoyl-CoA. (R)-3-Hydroxybutanoyl-CoA <=> Crotonoyl-CoA + H2O (R03027, EC 4.2.1.55). Catalysed by 3-hydroxybutyryl-CoA dehydratase: HUK68_09060.
  (R)-3-Hydroxybutanoyl-CoA <=> Poly-beta-hydroxybutyrate. n (R)-3-Hydroxybutanoyl-CoA <=> Poly-beta-hydroxybutyrate + n CoA (R04254, EC 2.3.1.304). Catalysed by poly[(R)-3-hydroxyalkanoate] polymerase subunit PhaC: phaC (HUK68_09555).
  Poly-beta-hydroxybutyrate <=> (R)-3-((R)-3-Hydroxybutanoyloxy)butanoate. Poly-beta-hydroxybutyrate + H2O <=> Poly[(R)-3-hydroxybutanoate]x + (R)-3-((R)-3-Hydroxybutanoyloxy)butanoate (R05118, EC 3.1.1.75). Catalysed by poly(3-hydroxybutyrate) depolymerase: phaZ (HUK68_09505).
  4-Hydroxybutanoic acid <=> Succinate semialdehyde. 4-Hydroxybutanoic acid + NAD+ <=> Succinate semialdehyde + NADH + H+ (R01644, EC 1.1.1.61). Catalysed by 4-hydroxybutyrate dehydrogenase / sulfolactaldehyde 3-reductase: HUK68_04545.
  Maleic acid <=> Fumarate (R01087, EC 5.2.1.1). Catalysed by maleate isomerase: HUK68_02990.
  Succinyl-CoA <=> Succinate. Succinyl-CoA + Acetate <=> Acetyl-CoA + Succinate (R10343, EC 2.8.3.18). Catalysed by succinyl-CoA:acetate CoA-transferase: HUK68_18870.
  meso-2,3-Butanediol <=> (R)-Acetoin. meso-2,3-Butanediol + NAD+ <=> (R)-Acetoin + NADH + H+ (R10505, EC 1.1.1.-). Catalysed by meso-butanediol dehydrogenase / (S,S)-butanediol dehydrogenase / diacetyl reductase: HUK68_17645, HUK68_20760.

Other genes on the map
  HUK68_10495: CoA transferase subunit
  HUK68_10490: CoA transferase subunit
